MapMan bin: Protein homeostasis > ubiquitin-proteasome system > ubiquitin-fold protein conjugation > Cullin-based ubiquitylation complexes > CUL4-DDB1 E3 ubiquitin ligase complexes > substrate adaptor activities > substrate adaptor (OZS3)
Species: Populus trichocarpa
Database: MapMan bin assignment (PLAZA 5.0)
Identifier: 19.2.2.8.3.4.1
Parent bin: Protein homeostasis > ubiquitin-proteasome system > ubiquitin-fold protein conjugation > Cullin-based ubiquitylation complexes > CUL4-DDB1 E3 ubiquitin ligase complexes > substrate adaptor activities

Genes assigned to this bin (1):
- LOC7464411 (uncharacterized LOC7464411)
